Trehalose biosynthesis in Mycobacterium numidiamassiliense

Class: Glycan biosynthesis. Proteins placed by automatic annotation (unreviewed entries).

Member: trehalose-phosphatase (EC 3.1.3.12). Genes: MNAB215_668 (A0A2U3P405)
  alpha,alpha-trehalose 6-phosphate + H2O = alpha,alpha-trehalose + phosphate [RHEA:23420]
Other members. Genes: MNAB215_5255 (A0A2U3PH32)
